A KEGG organism pathway
Organism: Acinetobacter defluvii (Prokaryotes > Bacteria > other Gammaproteobacteria > Acinetobacter)
Derived from the reference map by orthology, which does not show that the pathway is active here.

## Genes
- rpoD (DJ533_13825): RNA polymerase sigma factor RpoD [K03086]
- DJ533_05965: RNA polymerase factor sigma-54 [K03092]

Name of this pathway: Flagellar assembly - Acinetobacter defluvii
KEGG pathway adv02040
Class: Cellular Processes > Cell motility
